# Amino acid metabolism > biosynthesis > glutamate family > glutamate-derived amino acids > proline > main pathway > pyrroline-5-carboxylate reductase

Organism: Hordeum vulgare
Source: MapMan bin assignment (PLAZA 5.0)

Genes assigned to this bin (1):
- Horvu_MOREX_3H01G648700

Identifier: 4.1.1.1.4.1.2
Parent bin: Amino acid metabolism > biosynthesis > glutamate family > glutamate-derived amino acids > proline > main pathway
